Organism: Musa acuminata
Source: MapMan bin assignment (PLAZA 5.0)

Genes assigned to this bin (5):
Ma06_g00530, Ma06_g00930, Ma09_g11970, Ma03_g03510, Ma04_g02480

MapMan bin: Cell cycle organisation > cell cycle control > cyclin-dependent regulation > cyclin-dependent protein kinase complex > catalytic component CDKB
Identifier: 13.1.1.2.2
Parent bin: Cell cycle organisation > cell cycle control > cyclin-dependent regulation > cyclin-dependent protein kinase complex
